UMP biosynthesis via salvage pathway in Salipaludibacillus keqinensis

Class: Pyrimidine metabolism. Proteins placed by automatic annotation (unreviewed entries).

Sub-pathway: UMP from uracil
Step 1 of 1: uracil phosphoribosyltransferase (EC 2.4.2.9). Genes: upp (CR194_12525, A0A323TB14)
  UMP + diphosphate = 5-phospho-alpha-D-ribose 1-diphosphate + uracil [RHEA:13017]

Sub-pathway: UMP from uridine
Step 1 of 1: uridine/cytidine kinase (EC 2.7.1.48). Genes: udk (CR194_01155, A0A323TX62)
  cytidine + ATP = CMP + ADP + H(+) [RHEA:24674]
  uridine + ATP = UMP + ADP + H(+) [RHEA:16825]
